L-asparagine biosynthesis in Buttiauxella agrestis ATCC 33320

Class: Amino-acid biosynthesis. Proteins placed by automatic annotation (unreviewed entries).

Sub-pathway: L-asparagine from L-aspartate (ammonia route)
Step 1 of 1: aspartate--ammonia ligase (EC 6.3.1.1). Genes: asnA (GBAG_4179, A0A085FZP2)
  L-aspartate + NH4(+) + ATP = L-asparagine + AMP + diphosphate + H(+) [RHEA:11372]
